AGORA2 Paraprevotella xylaniphila YIT 11841: genome-scale metabolic model of Paraprevotella xylaniphila YIT 11841 (version 2.01)
AGORA2 reconstructs the metabolism of human-associated microbes: drafts from KBase/ModelSEED refined with the DEMETER pipeline (Heinken et al. 2023, PMID 36658342).

The model has 1998 reactions, 1743 metabolites and 638 genes. Metabolites by compartment: cytoplasm 901, extracellular 421, periplasm 421.
Reactions are grouped by the subsystem they have in other AGORA2 strains.

Subsystems (reactions, genes):
- Transport, periplasmatic: 507, 0
- Exchange/demand reaction: 438, 94
- Drug metabolism: 174, 2
- Fatty acid synthesis: 102, 10
- Glycerophospholipid metabolism: 93, 13
- Nucleotide interconversion: 66, 36
- Lipopolysaccharide biosynthesis: 30, 11
- Folate metabolism: 28, 24
- Glycolysis/gluconeogenesis: 25, 27
- Valine, leucine, and isoleucine metabolism: 24, 15
- Pyrimidine synthesis: 23, 17
- Arginine and proline metabolism: 19, 20
- NAD metabolism: 19, 17
- Cell wall biosynthesis: 19, 16
- Peptide metabolism: 18, 4
- Biotin metabolism: 17, 8
- Ubiquinone and other terpenoid-quinone biosynthesis: 17, 10
- Pentose phosphate pathway: 17, 15
- Starch and sucrose metabolism: 15, 17
- Methionine and cysteine metabolism: 14, 16
- Terpenoid backbone biosynthesis: 14, 11
- Pentose and glucuronate interconversions: 13, 17
- Glycine, serine, alanine, and threonine metabolism: 13, 14
- Fructose and mannose metabolism: 13, 15
- CoA synthesis: 12, 10
- Purine synthesis: 12, 11
- Histidine metabolism: 12, 9
- Pyrimidine catabolism: 12, 9
- Citric acid cycle: 12, 13
- Vitamin B12 metabolism: 11, 11
- Pyruvate metabolism: 11, 13
- Vitamin B2 metabolism: 11, 11
- Phenylalanine metabolism: 11, 15
- Lysine metabolism: 10, 9
- Purine catabolism: 10, 8
- Propanoate metabolism: 10, 12
- Aminosugar metabolism: 10, 11
- Thiamine metabolism: 10, 12
- Vitamin B6 metabolism: 9, 10
- Alanine and aspartate metabolism: 9, 14
- Tryptophan metabolism: 9, 12
- Respiration: 9, 2
- Urea cycle: 8, 7
- Galactose metabolism: 7, 21
- Glutamate metabolism: 7, 14
- Tyrosine metabolism: 6, 10
- Transport: 6, 0
- Plant polysaccharide degradation: 5, 6
- Nucleotide salvage pathway: 4, 3
- Cholesterol metabolism: 4, 3
- Reactions with no subsystem: 4, 0
- Ascorbate and aldarate metabolism: 3, 5
- Fatty acid oxidation: 3, 3
- Bile acid metabolism: 3, 0
- Inositol phosphate metabolism: 3, 1
- Aminobenzoate degradation: 2, 3
- Beta-alanine metabolism: 2, 2
- Nucleotide sugar metabolism: 2, 4
- Glyoxylate and dicarboxylate metabolism: 2, 4
- Sulfur metabolism: 2, 3
- ROS detoxification: 2, 3
- Methane metabolism: 1, 1
- Phosphonate and phosphinate metabolism: 1, 1
- Glutathione metabolism: 1, 4
- Benzoate degradation: 1, 2
- Heparan sulfate degradation: 1, 1
- tRNA Charging: 1, 1
- Tetrahydrobiopterin metabolism: 1, 1
- Squalene and cholesterol synthesis: 1, 2
- O-glycan degradation: 1, 4
- Unassigned: 1, 2
- Aminophosphonate metabolism: 1, 1
- Others: 1, 1
- Vitamin A metabolism: 1, 1
- Carbon fixation in photosynthetic organisms: 1, 1
- Bile acid synthesis: 1, 1

Biomass reaction biomass334: 0.0030965 10-Formyltetrahydrofolate + 0.0030965 2-Demethylmenaquinone 8 + 0.0030965 5-Methyltetrahydrofolate + 0.0030965 acyl carrier protein + 0.025011 Peptidoglycan polymer (n subunits) + 0.0030965 Adenosylcobalamin + 0.42793 L-alanine + 0.0030965 S-Adenosyl-L-methionine + 0.2467 L-arginine + 0.20083 L-asparagine + 0.20083 L-aspartate + 40.1102 ATP + 0.0030965 calcium(2+) + 0.0030965 Chloride + 0.010648 cardiolipin (tetraoctadecanoyl, n-C18:0) + 0.010648 cardiolipin (14-methyl-hexadecanoyl, anteiso-C17) + 0.010648 cardiolipin (15-methyl-hexadecanoyl, iso-C17) + 0.0030965 Coenzyme A + 0.0030965 Co2+ + 0.025011 core oligosaccharide lipid A + 0.084104 CTP + 0.0030965 Cu2+ + 0.076146 L-cysteine + 0.016495 dATP + 0.015547 dCTP + 0.015547 dGTP + DNA replication + 0.02504 dTDP-L-rhamnose + 0.016495 dTTP + 0.0030965 Flavin adenine dinucleotide oxidized + 0.0030965 Fe2+ + 0.0030965 Fe3+ + 0.21909 L-glutamine + 0.21909 L-glutamate + 0.50987 Glycine + 0.0030965 Reduced glutathione + 0.13541 GTP + 35.5403 Water + 0.079264 L-histidine + 0.2418 L-isoleucine + 0.0030965 potassium + 0.02504 KDO(2)-lipid IV(A) with laurate + 0.37539 L-leucine + 0.28544 L-lysine + 0.1278 L-methionine + 0.0030965 magnesium + 0.0030965 Mn2+ + 0.0030965 Menaquinone 8 + 0.0030965 Nicotinamide adenine dinucleotide + 0.0030965 Nicotinamide adenine dinucleotide phosphate + 0.010648 phosphatidylethanolamine (dioctadecanoyl, n-C18:0) + 0.010648 Phosphatidylethanolamine (14-methyl-hexadecanoyl, anteiso-C17) + 0.010648 Phosphatidylethanolamine (15-methyl-hexadecanoyl, iso-C17) + 0.010648 Phosphatidylglycerol (dioctadecanoyl, n-C18:0) + 0.010648 Phosphatidylglycerol (14-methyl-hexadecanoyl, anteiso-C17) + 0.010648 Phosphatidylglycerol (15-methyl-hexadecanoyl, iso-C17) + 0.15452 L-phenylalanine + 0.0030965 Protoheme + 0.18435 L-proline + Protein biosynthesis + 0.0030965 Putrescine + 0.0030965 Pyridoxal 5-phosphate + 0.0030965 Ubiquinone-8 + 0.0030965 Riboflavin + RNA transcription + 0.17946 L-serine + 0.0030965 Siroheme + 0.0030965 sulfate + 0.0030965 Spermidine + 0.0030965 5,6,7,8-Tetrahydrofolate + 0.0030965 Thiamine diphosphate + 0.21107 L-threonine + 0.047202 L-tryptophan + 0.12068 L-tyrosine + 0.025011 Undecaprenyl diphosphate + 0.090832 UTP + 0.35223 L-valine + 0.0030965 Zinc => 0.025011 Peptidoglycan polymer (n-1 subunits) + 40 ADP + 0.0030965 apoprotein + Produced biomass + 0.0030965 Cobinamide + 0.0030965 5,6-Dimethylbenzimidazole + 40 proton + 39.9969 hydrogenphosphate + 0.4846 Diphosphate